A KEGG organism pathway
Organism: Ursus americanus (American black bear) (Eukaryotes > Animals > Mammals > Carnivora)
Projected from a reference pathway through KEGG orthologs, so not all of it need apply to this organism.

Interactions and regulation (reference wiring, genes placed by orthology)
Key: -> activation, -| inhibition, => induced expression, =| repressed expression, --- binding, -+- dissociation, ..> indirect effect, -/- lost interaction, ... state change.
FJX1 -| DCHS1/DCHS2
DCHS1/DCHS2 --- FAT4
CSNK1E -> FAT4 (phosphorylation)
LIX1L -> FAT4
LLGL1/LLGL2 -| PRKCI
PRKCI -> RASSF2/RASSF4 (indirect effect)
RASSF2/RASSF4 -| STK3
STK3 -> LATS2/LATS1; MOB1A/MOB1B (phosphorylation)
LATS2/LATS1 -| YAP1 (phosphorylation)
ACTG1/ACTB -| LATS2/LATS1 (indirect effect)
RERE --- FAT4
FJX1 -> FAT4
TP63 -> STK3
MAPK10/MAPK9/MAPK8 -| LATS2/LATS1 (indirect effect)
NF2 --- WWC1
NF2 -> SAV1
WWC1 -> SAV1
the complex of YAP1 + TEAD3 group (TEAD3, TEAD2, TEAD4, TEAD1) => CCNE1/CCNE2; MYC; WWC1; FJX1; CRB1/CRB2; WNT1
CRB1/CRB2 --- CRB1/CRB2
LIMD1/WTIP/AJUBA -| SAV1; LATS2/LATS1
LLGL1/LLGL2 -| YAP1 (indirect effect)
the complex of TSHZ1/TSHZ3/TSHZ2 + YAP1 => MYC

Genes
WNT1 (123794641): proto-oncogene Wnt-1 [K03209]
PPP2R1A (123777991): serine/threonine-protein phosphatase 2A 65 kDa regulatory subunit A alpha isoform [K03456]
PPP2R1B (123792556): serine/threonine-protein phosphatase 2A 65 kDa regulatory subunit A beta isoform isoform X1 [K03456]
PARD3 (123784872): partitioning defective 3 homolog isoform X1 [K04237]
PPP2R2C (123775866): protein phosphatase 2, regulatory subunit B, gamma [K04354]
PPP2R2A (123777464): serine/threonine-protein phosphatase 2A 55 kDa regulatory subunit B alpha isoform isoform X1 [K04354]
PPP2R2B (123790190): serine/threonine-protein phosphatase 2A 55 kDa regulatory subunit B beta isoform isoform X1 [K04354]
PPP2R2D (123800039): serine/threonine-protein phosphatase 2A 55 kDa regulatory subunit B delta isoform isoform X1 [K04354]
MYC (123801908): myc proto-oncogene protein [K04377]
PPP2CB (123780362): serine/threonine-protein phosphatase 2A catalytic subunit beta isoform [K04382; EC 3.1.3.16]
PPP2CA (123790348): serine/threonine-protein phosphatase 2A catalytic subunit alpha isoform [K04382; EC 3.1.3.16]
STK3 (123797846): serine/threonine-protein kinase 3 isoform X1 [K04412]
MAPK10 (123788054): mitogen-activated protein kinase 10 isoform X1 [K04440; EC 2.7.11.24]
MAPK9 (123790496): mitogen-activated protein kinase 9 isoform X1 [K04440; EC 2.7.11.24]
MAPK8 (123800287): mitogen-activated protein kinase 8 isoform X1 [K04440; EC 2.7.11.24]
SMAD1 (123793242): mothers against decapentaplegic homolog 1 [K04676]
RERE (123796175): arginine-glutamic acid dipeptide repeats protein [K05628]
ACTG1 (123777926): actin, cytoplasmic 2 [K05692]
ACTB (123802532): actin, cytoplasmic 1 [K05692]
PRKCI (123786380): protein kinase C iota type [K06069; EC 2.7.11.13]
PALS1 (123800685): protein PALS1 isoform X1 [K06091]
PARD6B (123775936): partitioning defective 6 homolog beta [K06093]
PARD6G (123787508): partitioning defective 6 homolog gamma [K06093]
PARD6A (123803467): partitioning defective 6 homolog alpha isoform X1 [K06093]
LLGL1 (123779758): lethal(2) giant larvae protein homolog 1 isoform X1 [K06094]
LLGL2 (123803201): LLGL scribble cell polarity complex component 2 isoform X1 [K06094]
MPDZ (123781003): multiple PDZ domain protein isoform X1 [K06095]
CCNE1 (123791375): G1/S-specific cyclin-E1 [K06626]
CCNE2 (123797872): G1/S-specific cyclin-E2 isoform X1 [K06626]
YWHAE (123776839): 14-3-3 protein epsilon isoform X1 [K06630]
MOB1A (123786068): MOB kinase activator 1 [K06685]
MOB1B (123786914): MOB kinase activator 1 [K06685]
LATS2 (123791984): LOW QUALITY PROTEIN: serine/threonine-protein kinase LATS2 [K08791; EC 2.7.11.1]
LATS1 (123797436): serine/threonine-protein kinase LATS1 [K08791; EC 2.7.11.1]
CSNK1E (123780701): casein kinase I isoform X1 [K08960; EC 2.7.11.1]
TSHZ1 (123787483): teashirt [K09236]
TSHZ3 (123791378): teashirt [K09236]
TSHZ2 (123799380): teashirt [K09236]
TEAD3 (123776202): transcriptional enhancer factor [K09448]
TEAD2 (123776309): transcriptional enhancer factor [K09448]
TEAD4 (123781633): transcriptional enhancer factor [K09448]
TEAD1 (123791653): transcriptional enhancer factor [K09448]
RASSF2 (123799469): Ras association domain-containing protein 2/4 [K09851]
RASSF4 (123800291): Ras association domain-containing protein 2/4 [K09851]
TP63 (123801298): tumor protein p63 [K10149]
DLG1 (123802097): disks large homolog 1 isoform X1 [K12076]
SCRIB (123779329): protein scribble homolog isoform X1 [K16175]
YWHAQ (123778546): 14-3-3 protein theta [K16197]
123793974: 14-3-3 protein zeta/delta-like [K16197]
YWHAB (123797024): 14-3-3 protein beta/alpha [K16197]
YWHAZ (123797829): 14-3-3 protein zeta/delta [K16197]
DCHS1 (123782742): protocadherin-16/23 [K16507]
DCHS2 (123793049): protocadherin-16/23 [K16507]
FAT4 (123793300): protocadherin Fat 4 [K16669]
LIX1L (123778694): LIX1-like protein [K16673]
FJX1 (123799416): four-jointed box protein 1 [K16674]
ZDHHC18 (123782185): palmitoyltransferase ZDHHC18 isoform X1 [K16675; EC 2.3.1.225]
ZDHHC14 (123797485): palmitoyltransferase ZDHHC14 isoform X1 [K16675; EC 2.3.1.225]
LPP (123801309): lipoma-prefererred partner [K16676]
CRB1 (123785652): protein crumbs [K16681]
CRB2 (123787986): protein crumbs [K16681]
LIMD1 (123779883): LIM domain-containing protein 1 [K16682]
WTIP (123791406): Wilms tumor protein 1-interacting protein isoform X1 [K16682]
AJUBA (123795791): LIM domain-containing protein ajuba [K16682]
NF2 (123788150): merlin isoform X1 [K16684]
WWC1 (123788574): protein KIBRA [K16685]
SAV1 (123793249): scaffold protein salvador [K16686]
YAP1 (123792450): transcriptional coactivator YAP1 [K16687]
DLG5 (123783122): discs large protein 5 [K24050]

The pathway described above: Hippo signaling pathway - fly - Ursus americanus (American black bear)
KEGG pathway uar04391
Class: Environmental Information Processing > Signal transduction
